Organism: Atta colombica. Proteins placed by automatic annotation (unreviewed entries).

Sub-pathway: S-methyl-5-thio-alpha-D-ribose 1-phosphate from S-methyl-5'-thioadenosine (phosphorylase route)
Step 1 of 1: S-methyl-5'-thioadenosine phosphorylase (EC 2.4.2.28). Genes: ALC53_02269 (A0A195BSE9)
  S-methyl-5'-thioadenosine + phosphate = 5-(methylsulfanyl)-alpha-D-ribose 1-phosphate + adenine [RHEA:11852]

Sub-pathway: L-methionine from S-methyl-5-thio-alpha-D-ribose 1-phosphate
Step 1 of 6: S-methyl-5-thioribose-1-phosphate isomerase (EC 5.3.1.23). Genes: ALC53_02017 (A0A195BRR2)
  5-(methylsulfanyl)-alpha-D-ribose 1-phosphate = 5-(methylsulfanyl)-D-ribulose 1-phosphate [RHEA:19989]
Step 2 of 6: methylthioribulose 1-phosphate dehydratase (EC 4.2.1.109). Genes: ALC53_12804 (A0A151HYX8)
  5-(methylsulfanyl)-D-ribulose 1-phosphate = 5-methylsulfanyl-2,3-dioxopentyl phosphate + H2O [RHEA:15549]
Step 3 of 6: acireductone synthase (EC 3.1.3.77). Genes: ALC53_12465 (A0A195AYQ4)
  5-methylsulfanyl-2,3-dioxopentyl phosphate + H2O = 1,2-dihydroxy-5-(methylsulfanyl)pent-1-en-3-one + phosphate [RHEA:21700]
Step 5 of 6: acireductone dioxygenase (Ni(2+)-requiring) (EC 1.13.11.53); acireductone dioxygenase (Fe(2+)-requiring) (EC 1.13.11.54). Genes: ALC53_06197 (A0A195BFV5)
  1,2-dihydroxy-5-(methylsulfanyl)pent-1-en-3-one + O2 = 3-(methylsulfanyl)propanoate + CO + formate + 2 H(+) [RHEA:14161]
  1,2-dihydroxy-5-(methylsulfanyl)pent-1-en-3-one + O2 = 4-methylsulfanyl-2-oxobutanoate + formate + 2 H(+) [RHEA:24504]

Pathway: L-methionine biosynthesis via salvage pathway (amino-acid biosynthesis) in Atta colombica.
